DUMP biosynthesis in Streptomyces solincola

Class: Pyrimidine metabolism. Proteins placed by automatic annotation (unreviewed entries).

Sub-pathway: dUMP from dCTP
Step 1 of 1: dCTP deaminase (dUMP-forming) (EC 3.5.4.30). Genes: dcd (C6N75_04165, A0A2S9Q1A0)
  dCTP + 2 H2O = dUMP + NH4(+) + diphosphate [RHEA:19205]

Sub-pathway: dUMP from dCTP (dUTP route)
Step 2 of 2: dUTP diphosphatase (EC 3.6.1.23). Genes: dut (C6N75_01115, A0A2S9Q2X3)
  dUTP + H2O = dUMP + diphosphate + H(+) [RHEA:10248]
